Organism: Homo sapiens

Predicted complexes listed under this subunit:
[this subunit], SLC39A6, NCLN, AUP1 [hu.MAP3]

Subunit: AGPAT2